# Endocytosis - Watersipora subatra (red ripple bryozoan)
KEGG pathway wsb04144
Organism: Watersipora subatra (red ripple bryozoan) (Eukaryotes > Animals > other Protostomes > Bryozoa)
Genes are placed on KEGG's reference pathway by orthology. The organism may not use every step.
Only part of this genome's gene assignments is listed here.
Class: Cellular Processes > Transport and catabolism

[Interactions and regulation (reference wiring, genes placed by orthology)]
- 137403636 [CHMP1] binds 137403661 [CHMP2A].

[Genes]
- 137394553: heat shock 70kDa protein 1/6/8 [K03283]
- 137408388: cdc42 homolog [K04393]
- 137387425: Ras homolog gene family, member A [K04513]
- 137389881: clathrin heavy chain [K04646]
- 137386826: actin related protein 2/3 complex, subunit 4 [K05755]
- 137385365: actin related protein 2/3 complex, subunit 1A/1B [K05757]
- 137391216: Ras-related protein Rab-5B [K07888]
- 137391814: Ras-related protein Rab-7A [K07897; EC 3.6.5.2]
- 137400130: Ras-related protein Rab-8A [K07901]
- 137387680: ADP-ribosylation factor 4 [K07939]
- 137406413: ADP-ribosylation factor 6 [K07941]
- 137408833: AP-2 complex subunit mu-1 [K11826]
- 137396227: AP-2 complex subunit sigma-1 [K11827]
- 137403661: charged multivesicular body protein 2A [K12191]
- 137403636: charged multivesicular body protein 1 [K12197]
- 137385961: WASH complex subunit 4 [K18465]
- 137391910: vacuolar protein sorting-associated protein 35 [K18468]
- 137391804: actin-related protein 3 [K18584]
